A KEGG organism pathway
Organism: Erythrobacter litoralis DSM 8509 (Prokaryotes > Bacteria > Alphaproteobacteria > Erythrobacter)
The steps and any description are KEGG's general ones. This genome's genes are matched to them by orthology.

Reactions:
1,2-Dichloroethane => 2-Chloroethanol. 1,2-Dichloroethane + H2O <=> 2-Chloroethanol + Hydrochloric acid (R05284, EC 3.8.1.5). Catalysed by haloalkane dehalogenase: Ga0102493_112476.
trans-1,3-Dichloropropene => trans-3-Chloro-2-propene-1-ol. trans-1,3-Dichloropropene + H2O <=> trans-3-Chloro-2-propene-1-ol + Hydrochloric acid (R05367, EC 3.8.1.5). Catalysed by haloalkane dehalogenase: Ga0102493_112476.
trans-3-Chloro-2-propene-1-ol => trans-3-Chloroallyl aldehyde. trans-3-Chloro-2-propene-1-ol + NAD+ <=> trans-3-Chloroallyl aldehyde + NADH + H+ (R05233, EC 1.1.1.1). Catalysed by S-(hydroxymethyl)glutathione dehydrogenase / alcohol dehydrogenase: Ga0102493_111698, Ga0102493_111938; alcohol dehydrogenase: Ga0102493_111638.
cis-1,3-Dichloropropene => cis-3-Chloro-2-propene-1-ol. cis-1,3-Dichloropropene + H2O <=> cis-3-Chloro-2-propene-1-ol + Hydrochloric acid (R05368, EC 3.8.1.5). Catalysed by haloalkane dehalogenase: Ga0102493_112476.
cis-3-Chloro-2-propene-1-ol => cis-3-Chloroallyl aldehyde. cis-3-Chloro-2-propene-1-ol + NAD+ <=> cis-3-Chloroallyl aldehyde + NADH + H+ (R05234, EC 1.1.1.1). Catalysed by S-(hydroxymethyl)glutathione dehydrogenase / alcohol dehydrogenase: Ga0102493_111698, Ga0102493_111938; alcohol dehydrogenase: Ga0102493_111638.

Name of this pathway: Chloroalkane and chloroalkene degradation - Erythrobacter litoralis DSM 8509
KEGG pathway elq00625
Class: Metabolism > Xenobiotics biodegradation and metabolism
